EMBL GEMs Aeromicrobium erythreum AR18: Transport, extracellular
Organism: Aeromicrobium erythreum AR18
28 reactions and 17 genes.
The model file names no subsystems; reactions are grouped by the subsystem or pathway that their identifiers have in BiGG, VMH, KEGG or MetaCyc, so a group may be only a fragment of its pathway.

reaction | equation | compartment | EC | gene rule | PMID
Acetaldehyde reversible transport | Acetaldehyde [extracellular space] <-> Acetaldehyde [cytosol] | several | - | none (spontaneous) | -
L arganine reversible transport via proton symport | L-Arginine [extracellular space] + H+ [extracellular space] -> L-Arginine [cytosol] + H+ [cytosol] | several | - | WP_067860921.1 | -
ARGtiDF | L-Arginine [extracellular space] <-> L-Arginine [cytosol] | several | - | WP_067860921.1 | -
Butyrate transport via proton symport, reversible | Butyrate (n-C4:0) [extracellular space] + H+ [extracellular space] <-> Butyrate (n-C4:0) [cytosol] + H+ [cytosol] | several | - | - | -
CO2 transporter via diffusion | CO2 [extracellular space] <-> CO2 [cytosol] | several | - | none (spontaneous) | -
Cytidine transport in via sodium symport | Cytidine [extracellular space] + Sodium [extracellular space] -> Cytidine [cytosol] + Sodium [cytosol] | several | - | - | -
Glyceraldehyde facilitated diffusion | D-Glyceraldehyde [extracellular space] <-> D-Glyceraldehyde [cytosol] | several | - | WP_067857365.1 | -
Glycerol transport via channel | Glycerol [cytosol] <-> Glycerol [extracellular space] | several | - | WP_067857365.1 | -
Guanine reversible transport via proton symport | Guanine [extracellular space] + H+ [extracellular space] -> Guanine [cytosol] + H+ [cytosol] | several | - | WP_067861786.1 | -
H2O transport via diffusion | H2O [extracellular space] <-> H2O [cytosol] | several | - | WP_067858731.1 (can also be spontaneous) | -
H2St | Hydrogen sulfide [extracellular space] <-> Hydrogen sulfide [cytosol] | several | - | none (spontaneous) | -
Hypoxanthine reversible transport via proton symport | H+ [extracellular space] + Hypoxanthine [extracellular space] -> H+ [cytosol] + Hypoxanthine [cytosol] | several | - | WP_067861786.1 | -
L-idonate transport via proton symport, reversible | H+ [extracellular space] + L-Idonate [extracellular space] <-> H+ [cytosol] + L-Idonate [cytosol] | several | 3.6.3 | WP_067856992.1 | -
Potassium reversible transport  via proton symport | H+ [extracellular space] + Potassium [extracellular space] -> H+ [cytosol] + Potassium [cytosol] | several | - | WP_067858832.1 or WP_067860170.1 or (WP_067858832.1 and WP_067858836.1) | -
Lactose transport via proton symport | H+ [extracellular space] + Lactose [extracellular space] <-> H+ [cytosol] + Lactose [cytosol] | several | - | - | -
LYStiDF | L-Lysine [extracellular space] <-> L-Lysine [cytosol] | several | - | WP_067860921.1 | -
Sodium proton antiporter  HNA is 11 | Sodium [cytosol] + H+ [extracellular space] -> H+ [cytosol] + Sodium [extracellular space] | several | - | WP_067854381.1 or WP_067854384.1 or WP_067854387.1 or WP_067854845.1 or WP_083516194.1 | -
Ammonia reversible transport | Ammonium [extracellular space] <-> Ammonium [cytosol] | several | - | WP_067856574.1 (can also be spontaneous) | -
NO transport (diffusion) | Nitric oxide [extracellular space] <-> Nitric oxide [cytosol] | several | - | - | -
O2 transport  diffusion | O2 [extracellular space] <-> O2 [cytosol] | several | - | none (spontaneous) | -
Ornithine transport via diffusion | Ornithine [extracellular space] <-> Ornithine [cytosol] | several | - | WP_067860921.1 | -
Phosphate reversible transport via symport | H+ [extracellular space] + Phosphate [extracellular space] <-> H+ [cytosol] + Phosphate [cytosol] | several | - | WP_067860141.1 | -
Pantothenate reversible transport via proton symport | H+ [extracellular space] + (R)-Pantothenate [extracellular space] <-> H+ [cytosol] + (R)-Pantothenate [cytosol] | several | - | WP_067860060.1 | -
Spermidine transport out via proton antiport | Spermidine [cytosol] + H+ [extracellular space] -> H+ [cytosol] + Spermidine [extracellular space] | several | - | - | -
Succinate transport via proton symport | H+ [extracellular space] + Succinate [extracellular space] <-> H+ [cytosol] + Succinate [cytosol] | several | - | WP_067859553.1 | -
Thiamine transport in via proton symport | H+ [extracellular space] + Thiamin [extracellular space] -> H+ [cytosol] + Thiamin [cytosol] | several | - | - | -
Urea transport via facilitate diffusion | Urea [extracellular space] <-> Urea [cytosol] | several | - | WP_067857365.1 | -
Xanthosine transport in via proton symport | H+ [extracellular space] + Xanthosine [extracellular space] <-> H+ [cytosol] + Xanthosine [cytosol] | several | - | - | -